L-proline biosynthesis in Salmonella enterica subsp. enterica serovar Poona

Class: Amino-acid biosynthesis. Proteins placed by automatic annotation (unreviewed entries).

Sub-pathway: L-glutamate 5-semialdehyde from L-glutamate
Step 2 of 2: glutamate-5-semialdehyde dehydrogenase (EC 1.2.1.41). Genes: proA (C9F07_26570, A0A4Z0L2L7)
  L-glutamate 5-semialdehyde + phosphate + NADP(+) = L-glutamyl 5-phosphate + NADPH + H(+) [RHEA:19541]

Sub-pathway: L-proline from L-glutamate 5-semialdehyde
Step 1 of 1: pyrroline-5-carboxylate reductase (EC 1.5.1.2). Genes: C9F07_19730 (A0A4Z0LDL1)
  L-proline + NAD(+) = (S)-1-pyrroline-5-carboxylate + NADH + 2 H(+) [RHEA:14105]
  L-proline + NADP(+) = (S)-1-pyrroline-5-carboxylate + NADPH + 2 H(+) [RHEA:14109]
